Organism: Galdieria sulphuraria
Source: MapMan bin assignment (Mercator4 X4, Ensembl Plants 39)

Genes assigned to this bin (1):
- Gasu_01790 (long-chain acyl-CoA synthetase)

MapMan bin: Lipid metabolism > lipid degradation > fatty acid degradation > peroxisomal long-chain acyl-CoA synthetase
Identifier: 5.7.3.1
Parent bin: Lipid metabolism > lipid degradation > fatty acid degradation
